A KEGG organism pathway
Organism: Devosia rhizosphaerae (Prokaryotes > Bacteria > Alphaproteobacteria > Devosia)
Genes are placed on KEGG's reference pathway by orthology. The organism may not use every step.
Only part of this genome's gene assignments is listed here.

## Genes
- pnp (QOV41_00675): polyribonucleotide nucleotidyltransferase [K00962; EC 2.7.7.8]
- ruvC (QOV41_04620): crossover junction endodeoxyribonuclease RuvC [K01159; EC 3.1.21.10]
- dnaG (QOV41_06125): DNA primase [K02316; EC 2.7.7.101]
- polA (QOV41_18650): DNA polymerase I [K02335; EC 2.7.7.7]
- dnaN (QOV41_00010): DNA polymerase III subunit beta [K02338; EC 2.7.7.7]
- holA (QOV41_01125): DNA polymerase III subunit delta [K02340; EC 2.7.7.7]
- QOV41_17890: DNA polymerase III subunit gamma/tau [K02343; EC 2.7.7.7]
- ssb (QOV41_11720): single-strand DNA-binding protein [K03111]
- ruvB (QOV41_04630): holliday junction DNA helicase RuvB [K03551; EC 5.6.2.4]
- recA (QOV41_08000): recombination protein RecA [K03553]
- recO (QOV41_13915): DNA repair protein RecO (recombination protein O) [K03584]
- recF (QOV41_00015): DNA replication and repair protein RecF [K03629]
- recN (QOV41_07130): DNA repair protein RecN (Recombination protein N) [K03631]
- recQ (QOV41_04235): ATP-dependent DNA helicase RecQ [K03654; EC 5.6.2.4]
- recG (QOV41_11610): ATP-dependent DNA helicase RecG [K03655; EC 5.6.2.4]
- QOV41_01515: primosomal protein N' [K04066; EC 5.6.2.4]
- recJ (QOV41_12405): single-stranded-DNA-specific exonuclease [K07462; EC 3.1.-.-]
- addA (QOV41_00510): ATP-dependent helicase/nuclease subunit A [K16898; EC 5.6.2.4, 3.1.-.-]
- addB (QOV41_00505): ATP-dependent helicase/nuclease subunit B [K16899; EC 5.6.2.4, 3.1.-.-]

This pathway is Homologous recombination - Devosia rhizosphaerae.
KEGG pathway dri03440
Class: Genetic Information Processing > Replication and repair

Homologous recombination (HR) is essential for the accurate repair of DNA double-strand breaks (DSBs), potentially lethal lesions. HR takes place in the late S-G2 phase of the cell cycle and involves the generation of a single-stranded region of DNA, followed by strand invasion, formation of a Holliday junction, DNA synthesis using the intact strand as a template, branch migration and resolution. It is investigated that RecA/Rad51 family proteins play a central role. The breast cancer susceptibility protein Brca2 and the RecQ helicase BLM (Bloom syndrome mutated) are tumor suppressors that maintain genome integrity, at least in part, through HR.
